ABC transporters - Deinococcus aquaticus
KEGG pathway daqu02010
Organism: Deinococcus aquaticus (Prokaryotes > Bacteria > Deinococcota > Deinococcus)
Projected from a reference pathway through KEGG orthologs, so not all of it need apply to this organism.
Class: Environmental Information Processing > Membrane transport

The ATP-binding cassette (ABC) transporters form one of the largest known protein families, and are widespread in bacteria, archaea, and eukaryotes. They couple ATP hydrolysis to active transport of a wide variety of substrates such as ions, sugars, lipids, sterols, peptides, proteins, and drugs. The structure of a prokaryotic ABC transporter usually consists of three components; typically two integral membrane proteins each having six transmembrane segments, two peripheral proteins that bind and hydrolyze ATP, and a periplasmic (or lipoprotein) substrate-binding protein. Many of the genes for the three components form operons as in fact observed in many bacterial and archaeal genomes. On the other hand, in a typical eukaryotic ABC transporter, the membrane spanning protein and the ATP-binding protein are fused, forming a multi-domain protein with the membrane-spanning domain (MSD) and the nucleotide-binding domain (NBD).

## Interactions and regulation (reference wiring, genes placed by orthology)
- Orthophosphate is linked to pstS (relation type not given).
- Alkanesulfonate is linked to the complex of M8445_11610 [ssuB] + M8445_11615 [ssuC] + M8445_11620 [ssuA] (relation type not given).
- Sodium cation is linked to the complex of M8445_14310 [natA] + M8445_14305 [natB] (relation type not given).
- Hemine is linked to the complex of M8445_16095 [hrtA] + M8445_16100 [hrtB] (relation type not given).
- Spermidine/Putrescine is linked to the complex of M8445_13250 [potA] + M8445_13245 [potB] + M8445_13240 [potC] + M8445_13235 [potD] (relation type not given).
- Thiamine is linked to the complex of M8445_01345 [thiQ] + M8445_01340 [thiP] + M8445_01335 [thiB] (relation type not given).
- Fe3+ is linked to the complex of M8445_01950 [afuC] + M8445_01955 [afuB] + M8445_01960 [afuA] (relation type not given).
- Molybdate is linked to M8445_09910 [modF] (relation type not given).
- L-Cystine is linked to the complex of M8445_06090 [tcyB] + M8445_06095 [tcyA] (relation type not given).
- Lipoprotein is linked to the complex of M8445_12645 [lolD] + M8445_09195 [lolC_E_F] (relation type not given).
- Lipopolysaccharide is linked to the complex of lptB + M8445_04510 [lptG]/M8445_13760 [lptG] + M8445_04505 [lptF] (relation type not given).
- Heme is linked to the complex of M8445_00140 [ccmA] + M8445_00145 [ccmB] + ccsA (relation type not given).
- Maltose/Maltodextrin is linked to M8445_14625 [msmX] (relation type not given).
- Betaine/Choline/L-Proline is linked to the complex of M8445_05135 [opuA] + M8445_05130 [opuBD]/M8445_05140 [opuBD] + M8445_05145 [opuC] (relation type not given).
- Galactose oligosaccharide/Cyclomaltodextrin/Maltodextrin is linked to the complex of M8445_14625 [msmX] + M8445_12025 [ganQ] + M8445_12020 [ganP] + M8445_12015 [cycB] (relation type not given).
- L-Valine/L-Leucine/L-Isoleucine is linked to the complex of M8445_01555 [livF]/M8445_02855 [livF]/M8445_10540 [livF] + M8445_01550 [livG]/M8445_02850 [livG]/M8445_10545 [livG] + M8445_01545 [livM]/M8445_02845 [livM]/M8445_10550 [livM] + M8445_01540 [livH]/M8445_02840 [livH]/M8445_10555 [livH] + M8445_01535 [livK] group (M8445_01535 [livK], M8445_02835 [livK], M8445_10560 [livK], M8445_11890 [livK]) (relation type not given).
- Melibiose/Raffinose/Isomaltotriose is linked to M8445_14625 [msmX] (relation type not given).
- Lactose/L-Arabinose is linked to the complex of M8445_14230 [lacG] + M8445_14225 [lacF] + M8445_14220 [lacE] (relation type not given).
- Mannitol/D-Sorbitol is linked to the complex of M8445_14625 [msmX] + M8445_15225 [smoG] + M8445_15230 [smoF] + M8445_15235 [smoE] (relation type not given).
- Urea is linked to the complex of urtE + urtD + urtC + urtB + urtA (relation type not given).
- Sucrose/Maltose/alpha,alpha-Trehalose is linked to M8445_14625 [msmX] (relation type not given).
- alpha,alpha-Trehalose/Maltose is linked to the complex of M8445_10260 [thuG]/M8445_11895 [thuG] + M8445_10265 [thuF]/M8445_11900 [thuF] + M8445_10270 [thuE]/M8445_11905 [thuE] (relation type not given).
- Cellobiose is linked to the complex of M8445_14625 [msmX] + M8445_14115 [cebG] + M8445_14120 [cebF] + M8445_14125 [cebE] (relation type not given).
- Chitobiose is linked to the complex of M8445_12220 [chiG] + M8445_12225 [chiF] + M8445_12685 [chiE] (relation type not given).
- alpha-1,5-L-Arabinobiose/alpha-1,5-L-Arabinotriose/alpha-1,5-L-Arabinotetraose is linked to M8445_14625 [msmX] (relation type not given).
- Chitobiose is linked to M8445_14625 [msmX] (relation type not given).
- Fe(III)dicitrate is linked to the complex of M8445_16255 [fecB] + M8445_16250 [fecC] + M8445_16265 [fecE] + M8445_16260 [fecD] (relation type not given).
- Manganese is linked to the complex of M8445_16235 [mntA] + M8445_16230 [mntB] + M8445_16240 [mntC] (relation type not given).
- D-Glucose/D-Mannose is linked to the complex of M8445_14625 [msmX] + M8445_07815 [gtsC] + M8445_07810 [gtsB] + M8445_07805 [gtsA] (relation type not given).
- Adenosine/Inosine/Uridine is linked to the complex of M8445_11030 [bmpA]/M8445_12055 [bmpA] + M8445_01660 [nupC]/M8445_11055 [nupC] + M8445_00420 [nupA]/M8445_11065 [nupA] + M8445_01655 [nupB]/M8445_11060 [nupB] (relation type not given).
- D-Xylose is linked to the complex of M8445_06365 [xylG] + M8445_06360 [xylH] + xylF (relation type not given).
- Biotin is linked to M8445_06420 [bioY] (relation type not given).
- D-Fructose is linked to the complex of M8445_07065 [frcA] + M8445_07060 [frcC] + M8445_07055 [frcB] (relation type not given).
- Biotin is linked to M8445_06420 [bioY] (relation type not given).
- sn-Glycerol 3-phosphate is linked to the complex of M8445_06960 [ugpE] + M8445_06955 [ugpA] + M8445_02260 [ugpB]/M8445_06950 [ugpB] (relation type not given).

## Genes
- M8445_11620: ABC transporter substrate-binding protein [K15553]
- M8445_11615: ABC transporter permease subunit [K15554]
- M8445_11610: ABC transporter ATP-binding protein [K15555; EC 7.6.2.14]
- M8445_09910: ATP-binding cassette domain-containing protein [K05776]
- M8445_01960: extracellular solute-binding protein [K02012]
- M8445_01955: iron ABC transporter permease [K02011]
- M8445_01950: ABC transporter ATP-binding protein [K02010; EC 7.2.2.7]
- M8445_01335: thiamine ABC transporter substrate-binding protein [K02064]
- M8445_01340: iron ABC transporter permease [K02063]
- M8445_01345: ABC transporter ATP-binding protein [K02062; EC 7.6.2.15]
- M8445_13235: spermidine/putrescine ABC transporter substrate-binding protein [K11069]
- M8445_13240: ABC transporter permease [K11070]
- M8445_13245: ABC transporter permease [K11071]
- M8445_13250: ABC transporter ATP-binding protein [K11072; EC 7.6.2.11]
- M8445_05145: ABC transporter substrate-binding protein [K05845]
- M8445_05130: ABC transporter permease [K05846]
- M8445_05140: ABC transporter permease [K05846]
- M8445_05135: ABC transporter ATP-binding protein [K05847; EC 7.6.2.9]
- M8445_14625: ABC transporter ATP-binding protein [K10112; EC 7.5.2.-]
- M8445_12015: maltose ABC transporter substrate-binding protein [K15770]
- M8445_12020: ABC transporter permease subunit [K15771]
- M8445_12025: sugar ABC transporter permease [K15772]
- M8445_14220: sugar ABC transporter substrate-binding protein [K10188]
- M8445_14225: sugar ABC transporter permease [K10189]
- M8445_14230: carbohydrate ABC transporter permease [K10190]
- M8445_15235: sugar ABC transporter substrate-binding protein [K10227]
- M8445_15230: sugar ABC transporter permease [K10228]
- M8445_15225: carbohydrate ABC transporter permease [K10229]
- M8445_10270: ABC transporter substrate-binding protein [K10236]
- M8445_11905: ABC transporter substrate-binding protein [K10236]
- M8445_10265: sugar ABC transporter permease [K10237]
- M8445_11900: sugar ABC transporter permease [K10237]
- M8445_10260: carbohydrate ABC transporter permease [K10238]
- M8445_11895: carbohydrate ABC transporter permease [K10238]
- M8445_14125: extracellular solute-binding protein [K10240]
- M8445_14120: sugar ABC transporter permease [K10241]
- M8445_14115: carbohydrate ABC transporter permease [K10242]
- M8445_12685: sugar ABC transporter substrate-binding protein [K17244]
- M8445_12225: sugar ABC transporter permease [K17245]
- M8445_12220: carbohydrate ABC transporter permease [K17246]
- M8445_11030: BMP family ABC transporter substrate-binding protein [K07335]
- M8445_12055: BMP family ABC transporter substrate-binding protein [K07335]
- M8445_01655: ABC transporter permease [K23535]
- M8445_11060: ABC transporter permease [K23535]
- M8445_01660: ABC transporter permease [K23536]
- M8445_11055: ABC transporter permease [K23536]
- M8445_00420: ABC transporter ATP-binding protein [K23537]
- M8445_11065: ABC transporter ATP-binding protein [K23537]
- M8445_07805: extracellular solute-binding protein [K17315]
- M8445_07810: sugar ABC transporter permease [K17316]
- M8445_07815: carbohydrate ABC transporter permease [K17317]
- xylF (M8445_06355): D-xylose ABC transporter substrate-binding protein [K10543]
- M8445_06360: sugar ABC transporter permease [K10544]
- M8445_06365: ATP-binding cassette domain-containing protein [K10545; EC 7.5.2.10]
- M8445_07055: sugar ABC transporter substrate-binding protein [K10552]
- M8445_07060: ABC transporter permease [K10553]
- M8445_07065: ATP-binding cassette domain-containing protein [K10554]
- M8445_02260: ABC transporter substrate-binding protein [K05813]
- M8445_06950: ABC transporter substrate-binding protein [K05813]
- M8445_06955: sugar ABC transporter permease [K05814]
- M8445_06960: carbohydrate ABC transporter permease [K05815]
- pstS (M8445_15250): phosphate ABC transporter substrate-binding protein PstS [K02040]
- M8445_06095: transporter substrate-binding domain-containing protein [K02424]
- M8445_06090: amino acid ABC transporter permease [K10009]
- M8445_01535: ABC transporter substrate-binding protein [K01999]
- M8445_02835: ABC transporter substrate-binding protein [K01999]
- M8445_10560: branched-chain amino acid ABC transporter substrate-binding protein [K01999]
- M8445_11890: branched-chain amino acid ABC transporter substrate-binding protein [K01999]
- M8445_01540: branched-chain amino acid ABC transporter permease [K01997]
- M8445_02840: branched-chain amino acid ABC transporter permease [K01997]
- M8445_10555: branched-chain amino acid ABC transporter permease [K01997]
- M8445_01545: branched-chain amino acid ABC transporter permease [K01998]
- M8445_02845: branched-chain amino acid ABC transporter permease [K01998]
- M8445_10550: branched-chain amino acid ABC transporter permease [K01998]
- M8445_01550: ABC transporter ATP-binding protein [K01995]
- M8445_02850: ABC transporter ATP-binding protein [K01995]
- M8445_10545: ABC transporter ATP-binding protein [K01995]
- M8445_01555: ABC transporter ATP-binding protein [K01996]
- M8445_02855: ABC transporter ATP-binding protein [K01996]
- M8445_10540: ABC transporter ATP-binding protein [K01996]
- urtA (M8445_15865): urea ABC transporter substrate-binding protein [K11959]
- urtB (M8445_15870): urea ABC transporter permease subunit UrtB [K11960]
- urtC (M8445_15875): urea ABC transporter permease subunit UrtC [K11961]
- urtD (M8445_15880): urea ABC transporter ATP-binding protein UrtD [K11962]
- urtE (M8445_15885): urea ABC transporter ATP-binding subunit UrtE [K11963]
- M8445_16255: ABC transporter substrate-binding protein [K23181]
- M8445_16260: iron ABC transporter permease [K23182]
- M8445_16250: iron ABC transporter permease [K23183]
- M8445_16265: ABC transporter ATP-binding protein [K23184; EC 7.2.2.18]
- M8445_16240: metal ABC transporter substrate-binding protein [K11601]
- M8445_16230: metal ABC transporter permease [K11602]
- M8445_16235: metal ABC transporter ATP-binding protein [K11603; EC 7.2.2.5]
- M8445_06420: biotin transporter BioY [K03523]
- M8445_14305: ABC transporter permease [K09696]
- M8445_14310: ATP-binding cassette domain-containing protein [K09697; EC 7.2.2.4]
- M8445_16100: ABC transporter permease [K09813]
- M8445_16095: ABC transporter ATP-binding protein [K09814; EC 7.6.2.-]
- M8445_09195: ABC transporter permease [K09808]
- M8445_12645: ABC transporter ATP-binding protein [K09810; EC 7.6.2.-]
- ccsA (M8445_00155): cytochrome c biogenesis protein CcsA [K02195]
- M8445_00145: heme exporter protein CcmB [K02194]
- M8445_00140: ABC transporter ATP-binding protein [K02193; EC 7.6.2.5]
- M8445_04505: LptF/LptG family permease [K07091]
- M8445_04510: LptF/LptG family permease [K11720]
- M8445_13760: LptF/LptG family permease [K11720]
- lptB (M8445_02270): LPS export ABC transporter ATP-binding protein [K06861; EC 7.5.2.5]
- M8445_13660: ABC transporter permease [K09811]
- ftsE (M8445_13655): cell division ATP-binding protein FtsE [K09812]
- M8445_02620: ABC transporter ATP-binding protein [K11085; EC 7.5.2.6]
- M8445_08835: ABC transporter ATP-binding protein [K18889]
- M8445_08840: ABC transporter ATP-binding protein [K18890]
